# Protein homeostasis > ubiquitin-proteasome system > N-degron pathways > Arg/N-degron pathway > Arg/N-recognin activities > type-I-residues E3 ubiquitin ligase (PRT6)

Organism: Tripterygium wilfordii
Source: MapMan bin assignment (PLAZA 5.0)

Genes assigned to this bin (2):
- TWI74G1144
- TWI77G0691

Identifier: 19.2.1.2.2.1
Parent bin: Protein homeostasis > ubiquitin-proteasome system > N-degron pathways > Arg/N-degron pathway > Arg/N-recognin activities
